Tetrahydrofolate biosynthesis in Chimaeribacter coloradensis

Class: Cofactor biosynthesis. Proteins placed by automatic annotation (unreviewed entries).

Sub-pathway: 2-amino-4-hydroxy-6-hydroxymethyl-7,8-dihydropteridine diphosphate from 7,8-dihydroneopterin triphosphate
Step 3 of 4: dihydroneopterin aldolase (EC 4.1.2.25); 7,8-dihydroneopterin epimerase (EC 5.1.99.8). Genes: folB (CYR32_13550, A0A2N5E0R9)
  7,8-dihydroneopterin = 6-hydroxymethyl-7,8-dihydropterin + glycolaldehyde [RHEA:10540]
  7,8-dihydroneopterin = 7,8-dihydromonapterin [RHEA:45328]

Sub-pathway: 7,8-dihydrofolate from 2-amino-4-hydroxy-6-hydroxymethyl-7,8-dihydropteridine diphosphate and 4-aminobenzoate
Step 1 of 2: dihydropteroate synthase (EC 2.5.1.15). Genes: CYR32_13810 (A0A2N5DZW4)
  (7,8-dihydropterin-6-yl)methyl diphosphate + 4-aminobenzoate = 7,8-dihydropteroate + diphosphate [RHEA:19949]
Step 2 of 2: tetrahydrofolate synthase (EC 6.3.2.17); dihydrofolate synthase (EC 6.3.2.12). Genes: CYR32_12240 (A0A2N5E1X4)
  (6S)-5,6,7,8-tetrahydrofolyl-(gamma-L-Glu)(n) + L-glutamate + ATP = (6S)-5,6,7,8-tetrahydrofolyl-(gamma-L-Glu)(n+1) + ADP + phosphate + H(+) [RHEA:10580]
  7,8-dihydropteroate + L-glutamate + ATP = 7,8-dihydrofolate + ADP + phosphate + H(+) [RHEA:23584]
  (6R)-5,10-methylenetetrahydrofolyl-(gamma-L-Glu)(n) + L-glutamate + ATP = (6R)-5,10-methylenetetrahydrofolyl-(gamma-L-Glu)(n+1) + ADP + phosphate + H(+) [RHEA:51912]
  10-formyltetrahydrofolyl-(gamma-L-Glu)(n) + L-glutamate + ATP = 10-formyltetrahydrofolyl-(gamma-L-Glu)(n+1) + ADP + phosphate + H(+) [RHEA:51904]

Sub-pathway: 5,6,7,8-tetrahydrofolate from 7,8-dihydrofolate
Step 1 of 1: dihydrofolate reductase (EC 1.5.1.3). Genes: CYR32_05635 (A0A2N5E987)
  (6S)-5,6,7,8-tetrahydrofolate + NADP(+) = 7,8-dihydrofolate + NADPH + H(+) [RHEA:15009]

Not placed at a step:
Other members. Genes: CYR32_06025 (A0A2N5E9G1)
